Organism: Enterococcus plantarum. Proteins placed by automatic annotation (unreviewed entries).

Member: acyl phosphate:glycerol-3-phosphate acyltransferase (EC 2.3.1.275). Genes: plsY (CI088_08380, A0A2W4BLB6)
  an acyl phosphate + sn-glycerol 3-phosphate = a 1-acyl-sn-glycero-3-phosphate + phosphate [RHEA:34075]
Member: phosphate acyltransferase (EC 2.3.1.274). Genes: plsX (CI088_16375, A0A2W4BAI2)
  a fatty acyl-[ACP] + phosphate = an acyl phosphate + holo-[ACP] [RHEA:42292]

Pathway: phospholipid metabolism (lipid metabolism) in Enterococcus plantarum.
